Arginine biosynthesis - Emergencia timonensis
KEGG pathway etm00220
Organism: Emergencia timonensis (Prokaryotes > Bacteria > Clostridia > Emergencia)
Genes are placed on KEGG's reference pathway by orthology. The organism may not use every step.
Class: Metabolism > Amino acid metabolism

[Arginine biosynthesis, ornithine => arginine (module M00844, complete in this genome)]
1. Carbamoyl phosphate + L-Ornithine => L-Citrulline. Carbamoyl phosphate + L-Ornithine <=> Orthophosphate + L-Citrulline (R01398, EC 2.1.3.3). Catalysed by ornithine carbamoyltransferase: argF (CE91St48_35640).
2. L-Citrulline + L-Aspartate => N-(L-Arginino)succinate. ATP + L-Citrulline + L-Aspartate <=> AMP + Diphosphate + N-(L-Arginino)succinate (R01954, EC 6.3.4.5). Catalysed by argininosuccinate synthase: CE91St48_35240.
3. N-(L-Arginino)succinate => L-Arginine + Fumarate. N-(L-Arginino)succinate <=> Fumarate + L-Arginine (R01086, EC 4.3.2.1). Catalysed by argininosuccinate lyase: argH (CE91St48_12890).

[Ornithine-ammonia cycle (module M00978, partly present)]
1. Ammonia => L-Glutamine. ATP + L-Glutamate + Ammonia <=> ADP + Orthophosphate + L-Glutamine (R00253, EC 6.3.1.2). Catalysed by glutamine synthetase: glnA (CE91St48_04310), CE91St48_23530.
2. L-Glutamine => Carbamoyl phosphate. 2 ATP + L-Glutamine + HCO3- + H2O <=> 2 ADP + Orthophosphate + L-Glutamate + Carbamoyl phosphate (R00575, EC 6.3.5.5). Catalysed by carbamoyl-phosphate synthase large subunit: carB (CE91St48_35220); carbamoyl-phosphate synthase small subunit: carA (CE91St48_35230).
3. Carbamoyl phosphate => L-Citrulline. Reaction R01398 (argF), as in step 1 of module M00844.
4. L-Citrulline => N-(L-Arginino)succinate. Reaction R01954 (CE91St48_35240), as in step 2 of module M00844.
5. N-(L-Arginino)succinate => L-Arginine. Reaction R01086 (argH), as in step 3 of module M00844.
6. L-Arginine => CO2 + Ammonia. Reaction R13308. No gene is listed for this step.

[Further reactions]
- L-Glutamate => N-Acetyl-L-glutamate. Acetyl-CoA + L-Glutamate <=> CoA + N-Acetyl-L-glutamate (R00259, EC 2.3.1.1). Catalysed by amino-acid N-acetyltransferase: CE91St48_31690.
- N-Acetyl-L-citrulline => L-Citrulline. N-Acetyl-L-citrulline + H2O <=> Acetate + L-Citrulline (R09107, EC 3.5.1.16). Catalysed by acetylornithine deacetylase: CE91St48_04060.
- N-Acetylornithine => L-Ornithine. N-Acetylornithine + H2O <=> Acetate + L-Ornithine (R00669, EC 3.5.1.16). Catalysed by acetylornithine deacetylase: CE91St48_04060.
- L-Arginine => L-Ornithine + Urea. L-Arginine + H2O <=> L-Ornithine + Urea (R00551, EC 3.5.3.1). Catalysed by arginase: CE91St48_18190, CE91St48_34710.
- Ammonia <=> Carbamoyl phosphate. ATP + Ammonia + HCO3- <=> ADP + Carbamoyl phosphate + H2O (R00150, EC 2.7.2.2). Catalysed by carbamate kinase: CE91St48_35620.
- L-Glutamate <=> Ammonia. L-Glutamate + NADP+ + H2O <=> 2-Oxoglutarate + Ammonia + NADPH + H+ (R00248, EC 1.4.1.4). Catalysed by glutamate dehydrogenase (NADP+): gdh (CE91St48_10710).
- L-Arginine <=> L-Citrulline. L-Arginine + H2O <=> L-Citrulline + Ammonia (R00552, EC 3.5.3.6). Catalysed by arginine deiminase: arcA2_2 (CE91St48_35630), arcA2_1 (CE91St48_10640).
- L-Glutamine => Ammonia. L-Glutamine + H2O <=> L-Glutamate + Ammonia (R00256, EC 3.5.1.2, 6.3.5.5). Catalysed by glutaminase: glsA (CE91St48_32340); carbamoyl-phosphate synthase large subunit: carB; carbamoyl-phosphate synthase small subunit: carA.
- 2-Oxoglutarate => L-Glutamate. L-Aspartate + 2-Oxoglutarate <=> Oxaloacetate + L-Glutamate (R00355, EC 2.6.1.1). Catalysed by aspartate aminotransferase: aspC (CE91St48_32620), aspB (CE91St48_19470), CE91St48_38090; aspartate aminotransferase: CE91St48_16220, CE91St48_31970.

[Modules complete in this genome]
- Arginine biosynthesis, ornithine => arginine (M00844)
